Pathway: Arginine and proline metabolism - Achromobacter xylosoxidans A8
KEGG pathway axy00330
Organism: Achromobacter xylosoxidans A8 (Prokaryotes > Bacteria > Betaproteobacteria > Achromobacter)
Projected from a reference pathway through KEGG orthologs, so not all of it need apply to this organism.
Class: Metabolism > Amino acid metabolism

## Polyamine biosynthesis, arginine => agmatine => putrescine => spermidine (module M00133, complete in this genome)
Step 1: L-Arginine => Agmatine. L-Arginine <=> Agmatine + CO2 (R00566, EC 4.1.1.19). Catalysed by arginine decarboxylase: AXYL_05640, AXYL_05777.
Step 2: Agmatine => Putrescine. Agmatine + H2O <=> Putrescine + Urea (R01157, EC 3.5.3.11). Catalysed by agmatinase: AXYL_05052.
Step 3: New starting compound: S-Adenosyl-L-methionine => S-Adenosylmethioninamine. S-Adenosyl-L-methionine + H+ <=> S-Adenosylmethioninamine + CO2 (R00178, EC 4.1.1.50). Catalysed by S-adenosylmethionine decarboxylase: speD (AXYL_04391).
Step 4: S-Adenosylmethioninamine + Putrescine => Spermidine. S-Adenosylmethioninamine + Putrescine <=> 5'-Methylthioadenosine + Spermidine (R01920, EC 2.5.1.16). Catalysed by spermidine synthase: AXYL_00253, AXYL_02286, AXYL_04396.

## Proline metabolism (module M00972, complete in this genome)
Step 1: L-Ornithine <=> L-Glutamate 5-semialdehyde. L-Ornithine + 2-Oxoglutarate <=> L-Glutamate 5-semialdehyde + L-Glutamate (R00667, EC 2.6.1.13). Catalysed by ornithine--oxo-acid transaminase: rocD (AXYL_03295).
Step 2: L-Glutamate 5-semialdehyde <=> (S)-1-Pyrroline-5-carboxylate. L-Glutamate 5-semialdehyde <=> (S)-1-Pyrroline-5-carboxylate + H2O (R03314). Non-enzymatic.
Step 3: (S)-1-Pyrroline-5-carboxylate <=> L-Proline. L-Proline + NAD+ <=> (S)-1-Pyrroline-5-carboxylate + NADH + H+ (R01248, EC 1.5.1.2). Catalysed by pyrroline-5-carboxylate reductase: proC (AXYL_03316). Alternatively: L-Proline + NADP+ <=> (S)-1-Pyrroline-5-carboxylate + NADPH + H+ (R01251, EC 1.5.1.2). Catalysed by pyrroline-5-carboxylate reductase: proC.
Step 4: L-Proline => (S)-1-Pyrroline-5-carboxylate. L-Proline + Quinone <=> (S)-1-Pyrroline-5-carboxylate + Hydroquinone (R01253, EC 1.5.5.2). Catalysed by proline dehydrogenase: AXYL_02367; RHH-type transcriptional regulator, proline utilization regulon repressor / proline dehydrogenase / delta 1-pyrroline-5-carboxylate dehydrogenase: putA (AXYL_04126).

## Proline biosynthesis, glutamate => proline (module M00015, complete in this genome)
Step 1: L-Glutamate => L-Glutamyl 5-phosphate. ATP + L-Glutamate <=> ADP + L-Glutamyl 5-phosphate (R00239, EC 2.7.2.11). Catalysed by glutamate 5-kinase: proB (AXYL_06055).
Step 2: L-Glutamyl 5-phosphate => L-Glutamate 5-semialdehyde. L-Glutamate 5-semialdehyde + Orthophosphate + NADP+ <=> L-Glutamyl 5-phosphate + NADPH + H+ (R03313, EC 1.2.1.41). Catalysed by glutamate-5-semialdehyde dehydrogenase: proA (AXYL_04820).
Step 3: L-Glutamate 5-semialdehyde <=> (S)-1-Pyrroline-5-carboxylate. L-Glutamate 5-semialdehyde <=> (S)-1-Pyrroline-5-carboxylate + H2O (R03314). Non-enzymatic.
Step 4: (S)-1-Pyrroline-5-carboxylate <=> L-Proline. Reaction R01251 (proC), as in step 3 of module M00972.

## GABA biosynthesis, prokaryotes, putrescine => GABA (module M00136, partly present)
Step 1: Putrescine => gamma-L-Glutamylputrescine. Reaction R07414. No gene is listed for this step.
Step 2: gamma-L-Glutamylputrescine => gamma-Glutamyl-gamma-aminobutyraldehyde. gamma-L-Glutamylputrescine + H2O + Oxygen <=> gamma-Glutamyl-gamma-aminobutyraldehyde + Ammonia + Hydrogen peroxide (R07415, EC 1.4.3.-). Catalysed by gamma-glutamylputrescine oxidase: AXYL_04723.
Step 3: gamma-Glutamyl-gamma-aminobutyraldehyde => 4-(L-gamma-Glutamylamino)butanoate. gamma-Glutamyl-gamma-aminobutyraldehyde + NAD+ + H2O <=> 4-(L-gamma-Glutamylamino)butanoate + NADH + H+ (R07417, EC 1.2.1.99). Catalysed by 4-(gamma-glutamylamino)butanal dehydrogenase: puuC (AXYL_03090). Alternatively: gamma-Glutamyl-gamma-aminobutyraldehyde + NADP+ + H2O <=> 4-(L-gamma-Glutamylamino)butanoate + NADPH + H+ (R07418, EC 1.2.1.99). Catalysed by 4-(gamma-glutamylamino)butanal dehydrogenase: puuC.
Step 4: 4-(L-gamma-Glutamylamino)butanoate => 4-Aminobutanoate. Reaction R07419. No gene is listed for this step.

## Further reactions
  N4-Acetylaminobutanal => 4-Acetamidobutanoate. N4-Acetylaminobutanal + NAD+ + H2O <=> 4-Acetamidobutanoate + NADH + H+ (R05050, EC 1.2.1.3). Catalysed by aldehyde dehydrogenase (NAD+): AXYL_02611, AXYL_06097.
  L-Glutamate 5-semialdehyde => L-Glutamate. L-Glutamate 5-semialdehyde + NADP+ + H2O <=> L-Glutamate + NADPH + H+ (R13148, EC 1.2.1.88). Catalysed by RHH-type transcriptional regulator, proline utilization regulon repressor / proline dehydrogenase / delta 1-pyrroline-5-carboxylate dehydrogenase: putA.
  L-Arginine => L-Ornithine. L-Arginine + H2O <=> L-Ornithine + Urea (R00551, EC 3.5.3.1). Catalysed by arginase: rocF (AXYL_03296), AXYL_05520.
  4-Guanidinobutanamide => 4-Guanidinobutanoate. 4-Guanidinobutanamide + H2O <=> 4-Guanidinobutanoate + Ammonia (R03180, EC 3.5.1.4). Catalysed by amidase: amiE (AXYL_00358), AXYL_01999, AXYL_02495, AXYL_03506, AXYL_03679, AXYL_04823.
  Agmatine => N-Carbamoylputrescine. Agmatine + H2O <=> N-Carbamoylputrescine + Ammonia (R01416, EC 3.5.3.12). Catalysed by agmatine deiminase: AXYL_00096.
  N-Carbamoylputrescine => Putrescine. N-Carbamoylputrescine + H2O <=> Putrescine + CO2 + Ammonia (R01152, EC 3.5.1.53). Catalysed by N-carbamoylputrescine amidase: AXYL_00288.
  4-Aminobutyraldehyde => 4-Aminobutanoate. 4-Aminobutyraldehyde + NADP+ + H2O <=> 4-Aminobutanoate + NADPH + H+ (R01986, EC 1.2.1.3). Catalysed by aldehyde dehydrogenase (NAD+): AXYL_02611, AXYL_06097.
  4-Aminobutyraldehyde => 4-Aminobutanoate. 4-Aminobutyraldehyde + NAD+ + H2O <=> 4-Aminobutanoate + NADH + H+ (R02549, EC 1.2.1.3). Catalysed by aldehyde dehydrogenase (NAD+): AXYL_02611, AXYL_06097.
  Putrescine => N-Acetylputrescine. Acetyl-CoA + Putrescine <=> CoA + N-Acetylputrescine (R01154, EC 2.3.1.57). Catalysed by diamine N-acetyltransferase: speG (AXYL_02617).
  Creatinine => N-Methylhydantoin. Creatinine + H2O <=> N-Methylhydantoin + Ammonia (R02922, EC 3.5.4.21). Catalysed by cytosine/creatinine deaminase: codA (AXYL_00042).
  N-Methylhydantoin <=> N-Carbamoylsarcosine. ATP + N-Methylhydantoin + 2 H2O <=> ADP + Orthophosphate + N-Carbamoylsarcosine (R03187, EC 3.5.2.14). Catalysed by N-methylhydantoinase A: hyuA (AXYL_02696), AXYL_04686; N-methylhydantoinase B: cheA1 (AXYL_02695), AXYL_04687.
  L-Glutamate 5-semialdehyde => L-Glutamate. L-Glutamate 5-semialdehyde + NAD+ + H2O <=> L-Glutamate + NADH + H+ (R00245, EC 1.2.1.88). Catalysed by RHH-type transcriptional regulator, proline utilization regulon repressor / proline dehydrogenase / delta 1-pyrroline-5-carboxylate dehydrogenase: putA.
  (S)-1-Pyrroline-5-carboxylate => L-Glutamate. (S)-1-Pyrroline-5-carboxylate + NAD+ + 2 H2O <=> L-Glutamate + NADH + H+ (R00707, EC 1.2.1.88). Catalysed by RHH-type transcriptional regulator, proline utilization regulon repressor / proline dehydrogenase / delta 1-pyrroline-5-carboxylate dehydrogenase: putA.
  L-1-Pyrroline-3-hydroxy-5-carboxylate => Hydroxyproline. Hydroxyproline + NAD+ <=> L-1-Pyrroline-3-hydroxy-5-carboxylate + NADH + H+ (R03291, EC 1.5.1.2). Catalysed by pyrroline-5-carboxylate reductase: proC.
  L-1-Pyrroline-3-hydroxy-5-carboxylate => Hydroxyproline. Hydroxyproline + NADP+ <=> L-1-Pyrroline-3-hydroxy-5-carboxylate + NADPH + H+ (R03293, EC 1.5.1.2). Catalysed by pyrroline-5-carboxylate reductase: proC.
  L-4-Hydroxyglutamate semialdehyde => L-erythro-4-Hydroxyglutamate. L-erythro-4-Hydroxyglutamate + NADH + H+ <=> L-4-Hydroxyglutamate semialdehyde + NAD+ + H2O (R05051, EC 1.2.1.88). Catalysed by RHH-type transcriptional regulator, proline utilization regulon repressor / proline dehydrogenase / delta 1-pyrroline-5-carboxylate dehydrogenase: putA.
  L-erythro-4-Hydroxyglutamate => (4R)-4-Hydroxy-2-oxoglutarate. L-erythro-4-Hydroxyglutamate + 2-Oxoglutarate <=> (4R)-4-Hydroxy-2-oxoglutarate + L-Glutamate (R05052, EC 2.6.1.1). Catalysed by aspartate aminotransferase: aspC (AXYL_03537), aatB (AXYL_05509).
  L-erythro-4-Hydroxyglutamate => (4R)-4-Hydroxy-2-oxoglutarate. D-Aspartate + (4R)-4-Hydroxy-2-oxoglutarate <=> Oxaloacetate + L-erythro-4-Hydroxyglutamate (R05053, EC 2.6.1.21). Catalysed by D-alanine transaminase: AXYL_03859, AXYL_06268.
  L-1-Pyrroline-3-hydroxy-5-carboxylate => L-erythro-4-Hydroxyglutamate. L-1-Pyrroline-3-hydroxy-5-carboxylate + NAD+ + 2 H2O <=> L-erythro-4-Hydroxyglutamate + NADH + H+ (R04444, EC 1.2.1.88). Catalysed by RHH-type transcriptional regulator, proline utilization regulon repressor / proline dehydrogenase / delta 1-pyrroline-5-carboxylate dehydrogenase: putA.
  L-1-Pyrroline-3-hydroxy-5-carboxylate => L-erythro-4-Hydroxyglutamate. L-1-Pyrroline-3-hydroxy-5-carboxylate + NADP+ + 2 H2O <=> L-erythro-4-Hydroxyglutamate + NADPH + H+ (R04445, EC 1.2.1.88). Catalysed by RHH-type transcriptional regulator, proline utilization regulon repressor / proline dehydrogenase / delta 1-pyrroline-5-carboxylate dehydrogenase: putA.
  L-Proline <=> D-Proline (R01255, EC 5.1.1.4). Catalysed by proline racemase: AXYL_04854.
  L-Ornithine <=> L-Proline. L-Ornithine <=> L-Proline + Ammonia (R00671, EC 4.3.1.12). Catalysed by ornithine cyclodeaminase: arcB (AXYL_00273).
  Peptide => L-Proline. Peptide + H2O <=> L-Proline + Peptide (R00135, EC 3.4.11.5). Catalysed by proline iminopeptidase: pip (AXYL_05816).

## Modules complete in this genome
  Polyamine biosynthesis, arginine => agmatine => putrescine => spermidine (M00133)
  Proline biosynthesis, glutamate => proline (M00015)
  Proline degradation, proline => glutamate (M00970)
  Proline metabolism (M00972)
